Valine, leucine and isoleucine biosynthesis in Aeromonas bestiarum
Subsystem of Aeromonas_bestiarum_S27_bc27__testmultiplegenomes_RAST_fbamodel_SEED_model (TheMEMOLab/SalmonMicrobialGenomeAtlas_SMGA), a genome-scale metabolic model of Aeromonas bestiarum. It holds 11 reactions and 14 genes.
The model file names no subsystems; reactions are grouped by the subsystem or pathway that their identifiers have in BiGG, VMH, KEGG or MetaCyc, so a group may be only a fragment of its pathway.

- NADP + 2,3-Dihydroxy-3-methylvalerate ⇌ NADPH + H+ + (R)-3-Hydroxy-3-methyl-2-oxopentanoate in the cytosol_0. 2 3 Dihydroxy 3 methylpentanoate NADP plus oxidoreductase isomerizing (EC 1.1.1.86), encoded by Aeromonas_bestiarum_S27_bc27__testmultiplegenomes.RAST.CDS.3024.
- Pyruvate + L-Valine ⇌ L-Alanine + 3-Methyl-2-oxobutanoate in the cytosol_0. L-Valine:pyruvate aminotransferase (EC 2.6.1.66), encoded by Aeromonas_bestiarum_S27_bc27__testmultiplegenomes.RAST.CDS.3080.
- H2O + Acetyl-CoA + 3-Methyl-2-oxobutanoate → CoA + H+ + 2-Isopropylmalate in the cytosol_0. acetyl CoA 3 methyl 2 oxobutanoate C acetyltransferase thioester hydrolysing carboxymethyl forming (EC 2.3.3.13, 4.1.3.12), encoded by Aeromonas_bestiarum_S27_bc27__testmultiplegenomes.RAST.CDS.1303 or Aeromonas_bestiarum_S27_bc27__testmultiplegenomes.RAST.CDS.4011.
- 2-Isopropylmalate ⇌ H2O + 2-Isopropylmaleate in the cytosol_0. 2-Isopropylmalate hydro-lyase (EC 4.2.1.33), encoded by Aeromonas_bestiarum_S27_bc27__testmultiplegenomes.RAST.CDS.4008 or (Aeromonas_bestiarum_S27_bc27__testmultiplegenomes.RAST.CDS.4009 and Aeromonas_bestiarum_S27_bc27__testmultiplegenomes.RAST.CDS.4008) or Aeromonas_bestiarum_S27_bc27__testmultiplegenomes.RAST.CDS.4009.
- 3-Isopropylmalate ⇌ H2O + 2-Isopropylmaleate in the cytosol_0. 3-Isopropylmalate hydro-lyase (EC 4.2.1.33), encoded by Aeromonas_bestiarum_S27_bc27__testmultiplegenomes.RAST.CDS.4008 or (Aeromonas_bestiarum_S27_bc27__testmultiplegenomes.RAST.CDS.4008 and Aeromonas_bestiarum_S27_bc27__testmultiplegenomes.RAST.CDS.4009) or Aeromonas_bestiarum_S27_bc27__testmultiplegenomes.RAST.CDS.4009.
- NAD + 3-Isopropylmalate ⇌ NADH + H+ + 2-isopropyl-3-oxosuccinate in the cytosol_0. 3-Isopropylmalate:NAD+ oxidoreductase (EC 1.1.1.85), encoded by Aeromonas_bestiarum_S27_bc27__testmultiplegenomes.RAST.CDS.4010.
- H+ + 2-isopropyl-3-oxosuccinate → CO2 + 4MOP in the cytosol_0. 2-Oxo-4-methyl-3-carboxypentanoate decarboxylation, encoded by unknown gene.
- 2,3-Dihydroxy-3-methylvalerate → H2O + 3MOP in the cytosol_0. 2 3 Dihydroxy 3 methylpentanoate hydro lyase (EC 4.2.1.9), encoded by Aeromonas_bestiarum_S27_bc27__testmultiplegenomes.RAST.CDS.3245.
- NADH + CO2 + 2-Oxobutyrate ⇌ NAD + D-erythro-3-Methylmalate in the cytosol_0. 2R 3S 3 methylmalate NAD plus oxidoreductase (EC 1.1.1.85), encoded by Aeromonas_bestiarum_S27_bc27__testmultiplegenomes.RAST.CDS.4010.
- NADP + 2,3-Dihydroxy-isovalerate ⇌ NADPH + H+ + 2-Oxo-3-hydroxyisovalerate in the cytosol_0. 2 3 Dihydroxy 3 methylbutanoate NADP plus oxidoreductase isomerizing (EC 1.1.1.86), encoded by Aeromonas_bestiarum_S27_bc27__testmultiplegenomes.RAST.CDS.3024.
- Pyruvate + H+ + 2-Oxobutyrate → CO2 + 2-Aceto-2-hydroxybutanoate in the cytosol_0. pyruvate 2 oxobutanoate acetaldehydetransferase decarboxylating (EC 2.2.1.6), encoded by (Aeromonas_bestiarum_S27_bc27__testmultiplegenomes.RAST.CDS.1947 or Aeromonas_bestiarum_S27_bc27__testmultiplegenomes.RAST.CDS.1946) or (Aeromonas_bestiarum_S27_bc27__testmultiplegenomes.RAST.CDS.4017 or Aeromonas_bestiarum_S27_bc27__testmultiplegenomes.RAST.CDS.3242) or (Aeromonas_bestiarum_S27_bc27__testmultiplegenomes.RAST.CDS.4018 or Aeromonas_bestiarum_S27_bc27__testmultiplegenomes.RAST.CDS.3243).